Organism: Aquilegia oxysepala
Source: MapMan bin assignment (PLAZA 5.0)

Subgroup 1 (2):
Aqoxy3G03260, Aqoxy4G03091

ABC1-type kinase (2):
Aqoxy2G02413, Aqoxy5G02861

Subgroup 3 (2):
Aqoxy3G00735, Aqoxy7G00284

MapMan bin: Coenzyme metabolism > prenylquinone biosynthesis > accessory protein activities
Identifier: 7.8.5
Parent bin: Coenzyme metabolism > prenylquinone biosynthesis
Child terms with annotated genes: Coenzyme metabolism > prenylquinone biosynthesis > accessory protein activities > accessory protein (COQ4) (2); Coenzyme metabolism > prenylquinone biosynthesis > accessory protein activities > ABC1-type kinase (COQ8) (2); Coenzyme metabolism > prenylquinone biosynthesis > accessory protein activities > accessory protein (COQ9) (2)
